Organism: Kordia antarctica. Proteins placed by automatic annotation (unreviewed entries).

Member: phosphatidylglycerol--prolipoprotein diacylglyceryl transferase (EC 2.5.1.145). Genes: lgt_2 (IMCC3317_16790, A0A7L4ZIL6)
  L-cysteinyl-[prolipoprotein] + a 1,2-diacyl-sn-glycero-3-phospho-(1'-sn-glycerol) = an S-1,2-diacyl-sn-glyceryl-L-cysteinyl-[prolipoprotein] + sn-glycerol 1-phosphate + H(+) [RHEA:56712]

Pathway: lipoprotein biosynthesis (diacylglyceryl transfer) (protein modification) in Kordia antarctica.
